Chromatin organisation > DNA methylation > cytosine methylation reader activities
Triticum aestivum, MapMan bin assignment (PLAZA 5.0)

Identifier: 12.5.4
Parent bin: Chromatin organisation > DNA methylation
Child terms with annotated genes: Chromatin organisation > DNA methylation > cytosine methylation reader activities > methylation reader (MBD1-4/12) (18); Chromatin organisation > DNA methylation > cytosine methylation reader activities > methylation reader (MBD10-11) (6)

Chromatin organisation > DNA methylation > cytosine methylation reader activities > methylation reader (MBD1-4/12) (18):
- LOC123177694 (methyl-CpG-binding domain-containing protein 4-like)
- LOC123132422 (methyl-CpG-binding domain-containing protein 4)
- LOC123092811 (methyl-CpG-binding domain-containing protein 4)
- LOC123181968 (methyl-CpG-binding domain-containing protein 4)
- LOC100049043 (methyl-CpG-binding domain-containing protein 2)
- TraesCS1A03G0652000
- LOC123148622 (methyl-CpG-binding domain-containing protein 2)
- LOC123169367 (methyl-CpG-binding domain-containing protein 2-like)
- LOC123121980 (methyl-CpG-binding domain-containing protein 2)
- LOC123151434 (methyl-CpG-binding domain-containing protein 2-like)
- TraesCS7B03G0377800
- TraesCS7D03G0966700
- LOC100049042 (methyl-CpG-binding domain-containing protein 4)
- LOC123160791 (uncharacterized LOC123160791)
- LOC123169806 (methyl-CpG-binding domain-containing protein 4)
- TraesCS7B03G0377000
- LOC123112470 (methyl-CpG-binding domain-containing protein 2)
- LOC123159081 (uncharacterized LOC123159081)

Chromatin organisation > DNA methylation > cytosine methylation reader activities > methylation reader (MBD10-11) (6):
- LOC100049047 (methyl-CpG-binding domain-containing protein 11)
- LOC123102084 (methyl-CpG-binding domain-containing protein 11)
- LOC123104890 (methyl-CpG-binding domain-containing protein 10)
- LOC123110207 (methyl-CpG-binding domain-containing protein 11)
- LOC123113177 (methyl-CpG-binding domain-containing protein 10)
- LOC123122702 (methyl-CpG-binding domain-containing protein 11)
